Oxalate degradation in Azospirillum humicireducens

Class: Metabolic intermediate degradation. Proteins placed by automatic annotation (unreviewed entries).

Sub-pathway: CO(2) and formate from oxalate
Step 1 of 2: formyl-CoA transferase (EC 2.8.3.16). Genes: frc (A6A40_00770, A0A160JD10)
  formyl-CoA + oxalate = oxalyl-CoA + formate [RHEA:16545]
